Tyrosine metabolism in Belnapia moabensis DSM 16746
Subsystem of EMBL GEMs Belnapia moabensis DSM 16746, a genome-scale metabolic model of Belnapia moabensis DSM 16746. It holds 7 reactions and 7 genes.
The model file names no subsystems; reactions are grouped by the subsystem or pathway that their identifiers have in BiGG, VMH, KEGG or MetaCyc, so a group may be only a fragment of its pathway.

- 3-(4-Hydroxyphenyl)pyruvate + O2 → CO2 + Homogentisate in the cytosol. 4 Hydroxyphenylpyruvateoxygen oxidoreductase (EC 1.13.11.27), encoded by WP_052389062.1.
- O2 + Homogentisate → H+ + 4 Maleylacetoacetate in the cytosol. Homogentisateoxygen 1 2 oxidoreductase  decyclizing (EC 1.13.11.5), encoded by WP_043338999.1.
- 4 Maleylacetoacetate → 4 Fumarylacetoacetate in the cytosol. Maleylacetoacetate isomerase (EC 5.2.1.2), encoded by WP_052388944.1.
- H2O + 4 Fumarylacetoacetate → Acetoacetate + Fumarate + H+ in the cytosol. Fumarylacetoacetase (EC 3.7.1.2), encoded by WP_043338998.1.
- 5-Carboxymethyl-2-hydroxymuconate → 5-Carboxy-2-oxohept-3-enedioate in the cytosol. 5 carboxymethyl 2 hydroxymuconate delta isomerase (EC 5.3.3.10), no gene assigned.
- 2-Hydroxyhepta-2-4-dienedioate ⇌ 2-Oxohept-3-ene-1,7-dioate in the cytosol. 2-hydroxyhepta-2,4-diene-1,7-dioate isomerase, encoded by WP_043339202.1 or WP_043342514.1.
- H2O + 2-Oxohept-3-ene-1,7-dioate → 2,4-Dihydroxyhept-2-enedioate in the cytosol. 2-oxo-hept-3-ene-1,7-dioate hydratase (EC 4.2.1.-), encoded by WP_043342694.1.